# Treponema denticola OMZ 853

Carbohydrate-active enzymes of this genome, by CAZy family (locus or protein name [GenBank protein]).
Taxonomy ID: 158
Lineage: cellular organisms; Bacteria; Pseudomonadati; Spirochaetota; Spirochaetia; Treponematales; Treponemataceae; Treponema
Glycoside Hydrolases (GH) in 18 proteins; GlycosylTransferases (GT) in 25 proteins; Carbohydrate Esterases (CE) in 1 proteins; Carbohydrate-Binding Modules (CBM) in 8 proteins

GH1
  HGJ18_06285 [UTC82830.1]
GH2
  HGJ18_05110 [UTC82614.1]
GH3
  HGJ18_02735 [UTC82169.1]
  HGJ18_12720 [UTC84005.1]
GH13
  HGJ18_12320 [UTC83932.1]
  HGJ18_09610 [UTC83453.1]
GH20
  HGJ18_05075 [UTC82607.1]
GH23
  HGJ18_07885 [UTC83127.1]
GH23+CBM50+CBM50
  HGJ18_07385 [UTC83032.1]
GH29
  HGJ18_10435 [UTC83598.1]
GH36
  HGJ18_03960 [UTC82399.1]
GH57
  HGJ18_02385 [UTC82107.1]
  HGJ18_03600 [UTC82329.1]
GH63
  HGJ18_01965 [UTC82025.1]
GH77
  HGJ18_08345 (MalQ) [UTC83214.1]
GH166
  HGJ18_04575 [UTC82515.1]
GH171
  HGJ18_07170 [UTC82991.1]
GT2
  HGJ18_07760 [UTC83103.1]
  HGJ18_03810 [UTC82369.1]
  HGJ18_07175 [UTC82992.1]
  HGJ18_03820 [UTC82371.1]
  HGJ18_03710 [UTC82350.1]
  HGJ18_03855 [UTC82378.1]
GT2+GT25
  HGJ18_03860 (fragment) [UTC82379.1]
GT4
  HGJ18_03890 [UTC82385.1]
  HGJ18_06865 [UTC82934.1]
  HGJ18_03845 [UTC82376.1]
  HGJ18_10900 [UTC83685.1]
  HGJ18_04355 [UTC82474.1]
GT5
  HGJ18_04475 (GlgA) [UTC82496.1]
GT26
  HGJ18_06250 [UTC82824.1]
GT28
  HGJ18_02790 [UTC82179.1]
  HGJ18_06665 (MurG) [UTC82896.1]
GT32
  HGJ18_03885 [UTC82384.1]
GT35
  HGJ18_08465 [UTC83238.1]
GT51
  HGJ18_07355 (PbpC) [UTC83026.1]
  HGJ18_05165 [UTC82624.1]
GT119
  HGJ18_03400 (RodA) [UTC82295.1]
  HGJ18_02635 (FtsW) [UTC82150.1]
GTnc
  HGJ18_06415 [UTC82855.1]
  HGJ18_06420 [UTC82856.1]
CE9
  HGJ18_05045 (NagA) [UTC82602.1]
CBM48+GH13
  HGJ18_12350 (GlgX) [UTC83938.1]
CBM50
  HGJ18_07890 [UTC83128.1]
  HGJ18_12750 [UTC84011.1]
  HGJ18_05155 [UTC82622.1]
CBM50+CBM50
  HGJ18_03140 [UTC82246.1]
  HGJ18_00180 [UTC81701.1]
  HGJ18_08065 [UTC83160.1]